Organism: Lactonifactor longoviformis DSM 17459. Proteins placed by automatic annotation (unreviewed entries).

Sub-pathway: L-cysteine from L-serine
Step 1 of 2: serine O-acetyltransferase (EC 2.3.1.30). Genes: SAMN02745158_03417 (A0A1M5AZX5)
  L-serine + acetyl-CoA = O-acetyl-L-serine + CoA [RHEA:24560]
Step 2 of 2: cysteine synthase (EC 2.5.1.47). Genes: SAMN02745158_01622 (A0A1M4WHP5), SAMN02745158_02944 (A0A1M4ZX49)
  O-acetyl-L-serine + hydrogen sulfide = L-cysteine + acetate [RHEA:14829]

Pathway: L-cysteine biosynthesis (amino-acid biosynthesis) in Lactonifactor longoviformis DSM 17459.
